A KEGG organism pathway
Organism: Granulicatella elegans (Prokaryotes > Bacteria > Bacilli > Granulicatella)
Genes are placed on KEGG's reference pathway by orthology. The organism may not use every step.

Interactions and regulation (reference wiring, genes placed by orthology):
Bacitracin/Ramoplanin A2/Vancomycin is linked to LK443_09080 [liaS] (relation type not given).
LK443_09080 [liaS] activates LK443_09075 [liaR] by phosphorylation.
LK443_09075 [liaR] induces expression of LK443_09080 [liaS] and LK443_09075 [liaR].
walK activates yycF by phosphorylation.
LK443_03810 [salK] activates LK443_03805 [salR] by phosphorylation.
Bacitracin is linked to the complex of LK443_04390 [braE] + LK443_04385 [braD] (relation type not given).
LK443_03520 [saeS] activates LK443_03525 [saeR] by phosphorylation.
LK443_06625 [arlS] activates LK443_06620 [arlR] by phosphorylation.
LK443_04390 [braE] activates LK443_04465 [braS].
LK443_04465 [braS] activates LK443_04460 [braR] by phosphorylation.
LK443_04460 [braR] induces expression of LK443_04385 [braD] and LK443_04390 [braE].

Genes:
walK (LK443_03300): cell wall metabolism sensor histidine kinase WalK [K07652; EC 2.7.13.3]
yycF (LK443_03295): response regulator YycF [K07668]
dnaA (LK443_02720): chromosomal replication initiator protein DnaA [K02313]
LK443_03520: HAMP domain-containing histidine kinase [K10681; EC 2.7.13.3]
LK443_03525: response regulator transcription factor [K10682]
LK443_04390: ABC transporter permease [K19084]
LK443_04385: ABC transporter ATP-binding protein [K19083]
LK443_04465: sensor histidine kinase [K19081; EC 2.7.13.3]
LK443_04460: response regulator transcription factor [K19082]
dltA (LK443_04560): D-alanine--poly(phosphoribitol) ligase subunit DltA [K03367; EC 6.1.1.13]
dltB (LK443_04565): D-alanyl-lipoteichoic acid biosynthesis protein DltB [K03739]
dltC (LK443_04570): D-alanine--poly(phosphoribitol) ligase subunit DltC [K14188; EC 6.1.1.13]
dltD (LK443_04575): D-alanyl-lipoteichoic acid biosynthesis protein DltD [K03740]
LK443_05205: M15 family metallopeptidase [K07260; EC 3.4.17.14]
LK443_06625: HAMP domain-containing histidine kinase [K18940; EC 2.7.13.3]
LK443_06620: response regulator transcription factor [K18941]
LK443_09080: sensor histidine kinase [K11617; EC 2.7.13.3]
LK443_09075: response regulator transcription factor [K11618]
liaF (LK443_09085): cell wall-active antibiotics response protein LiaF [K11622]
LK443_03810: hypothetical protein [K14988]
LK443_03805: response regulator transcription factor [K14989]
glnA (LK443_01335): type I glutamate--ammonia ligase [K01915; EC 6.3.1.2]
LK443_01130: acetyl-CoA C-acetyltransferase [K00626; EC 2.3.1.9]
LK443_05190: sensor histidine kinase [K07718; EC 2.7.13.3]
LK443_04595: low molecular weight phosphotyrosine protein phosphatase [K25307; EC 3.1.3.48]

Name of this pathway: Two-component system - Granulicatella elegans
KEGG pathway geg02020
Class: Environmental Information Processing > Signal transduction
